Organism: Piliocolobus tephrosceles. Proteins placed by automatic annotation (unreviewed entries).

Member: 4-hydroxybenzoate polyprenyltransferase (EC 2.5.1.39). Genes: UBIAD1 (A0A8C9IEB3)
  menadiol + (2E,6E,10E)-geranylgeranyl diphosphate = menaquinol-4 + diphosphate [RHEA:74083]
  all-trans-decaprenyl diphosphate + 4-hydroxybenzoate = 4-hydroxy-3-(all-trans-decaprenyl)benzoate + diphosphate [RHEA:44564]

Pathway: menaquinone biosynthesis (quinol/quinone metabolism) in Piliocolobus tephrosceles.
